Organism: Manihot esculenta
Source: MapMan bin assignment (MapMan store resource 540)

Sensing and signalling (21):
- LOC110606726 (E3 ubiquitin-protein ligase WAV3)
- LOC110622117 (protein SCARECROW)
- LOC110607163 (PH, RCC1 and FYVE domains-containing protein 1)
- LOC110626197 (protein SHORT-ROOT)
- LOC110602868 (protein DEEPER ROOTING 1)
- LOC110627992 (protein LAZY 1)
- LOC110617731 (chaperone protein dnaJ 15)
- LOC110615726 (chaperone protein dnaJ 16)
- LOC110628501 (probable E3 ubiquitin-protein ligase EDA40)
- LOC110626506 (protein LAZY 1)
- LOC110627002 (protein NEGATIVE GRAVITROPIC RESPONSE OF ROOTS)
- LOC110606187 (PH, RCC1 and FYVE domains-containing protein 1)
- LOC110629503 (protein SHORT-ROOT)
- manes.04g088700
- LOC110622250 (E3 ubiquitin-protein ligase SGR9, amyloplastic)
- LOC110599961 (chaperone protein dnaJ 15)
- LOC110609780 (chaperone protein dnaJ 16)
- LOC110614170 (protein DEEPER ROOTING 1)
- LOC110629409 (protein LAZY 1)
- LOC110620486 (protein SCARECROW)
- LOC110627486 (protein SHORT-ROOT)

MapMan bin: External stimuli response > gravity
Identifier: 26.3
Parent bin: External stimuli response
Child terms with annotated genes: External stimuli response > gravity > sensing and signalling (21)
